UDP-alpha-D-xylose biosynthesis in Probosciger aterrimus

Class: Nucleotide-sugar biosynthesis. Proteins placed by automatic annotation (unreviewed entries).

Sub-pathway: UDP-alpha-D-xylose from UDP-alpha-D-glucuronate
Step 1 of 1: UDP-glucuronate decarboxylase (EC 4.1.1.35). Genes: Uxs1 (PROATE_R13013, A0A7K5F6Q9)
  UDP-alpha-D-glucuronate + H(+) = UDP-alpha-D-xylose + CO2 [RHEA:23916]
